# Arl1
Organism: Mus musculus (translated from human by orthology)
Evidence: text mining, prediction, high-throughput screens or automatic expansion of pathway diagrams; not curated as such by hand
Identifier: P61211
Protein name: ADP-ribosylation factor-like protein 1

Text-mined or predicted regulation:
Transcription factors without a cited paper, each regulates transcription of Arl1: E2f4, Egr1, Ets1, Hnf4a, Tfap2c [PAZAR, DoRothEA confidence D]; Myc [RegNetwork, TRED, DoRothEA confidence D]; Stat1 [ARACNe-GTEx, PAZAR, DoRothEA confidence D]